Glycerophospholipid metabolism in Staphylococcus schleiferi
Subsystem of KBase model GCF_001188915.1, a genome-scale metabolic model of Staphylococcus schleiferi. It holds 87 reactions and 17 genes.
The model file names no subsystems; reactions are grouped by the subsystem or pathway that their identifiers have in BiGG, VMH, KEGG or MetaCyc, so a group may be only a fragment of its pathway.

- H2O + 1-Acyl-sn-glycero-3-phosphoethanolamine hexadec-9-enoyl ⇌ H+ + Glycerophosphoethanolamine + hexadecenoate in the cytosol. Lysophospholipase L1 (2-acylglycerophosphoethanolamine, n-C16:1) (periplasm) (EC 3.1.1.5), encoded by RN70_RS07720 and RN70_RS05215 and RN70_RS01805.
- H2O + 2-Acyl-sn-glycero-3-phosphoethanolamine dodecanoyl ⇌ H+ + Glycerophosphoethanolamine + ddca in the cytosol. Lysophospholipase L2 (2-acylglycerophosphoethanolamine, n-C12:0) (EC 3.1.1.5), encoded by RN70_RS07720 and RN70_RS05215 and RN70_RS01805.
- H2O + L-2-Lysophosphatidylethanolamine ⇌ H+ + Glycerophosphoethanolamine + octadecenoate in the cytosol. Lysophospholipase L1 (2-acylglycerophosphoethanolamine, n-C18:1) (periplasm) (EC 3.1.1.5), encoded by RN70_RS07720 and RN70_RS05215 and RN70_RS01805.
- H2O + 2-Acyl-sn-glycero-3-phosphoethanolamine (n-C16:0) ⇌ H+ + Palmitate + Glycerophosphoethanolamine in the cytosol. Lysophospholipase L2 (2-acylglycerophosphoethanolamine, n-C16:0) (EC 3.1.1.5), encoded by RN70_RS07720 and RN70_RS05215 and RN70_RS01805.
- H2O + 1-hexadecanoyl-sn-glycerol 3-phosphate ⇌ 2 H+ + Glycerol-3-phosphate + Palmitate in the cytosol. Lysophospholipase L1 (2-acylglycerophosphotidate, n-C16:0) (periplasm) (EC 3.1.1.5), encoded by RN70_RS07720 and RN70_RS05215 and RN70_RS01805.
- H2O + 2-dodecanoyl-sn-glycerol 3-phosphate ⇌ 2 H+ + Glycerol-3-phosphate + ddca in the cytosol. Lysophospholipase L2 (2-acylglycerophosphotidate, n-C12:0) (EC 3.1.1.5), encoded by RN70_RS07720 and RN70_RS05215 and RN70_RS01805.
- H2O + 1-dodecanoyl-sn-glycerol 3-phosphate ⇌ H+ + Glycerol-3-phosphate + ddca in the cytosol. Lysophospholipase L1 (2-acylglycerophosphotidate, n-C12:0) (periplasm) (EC 3.1.1.5), encoded by RN70_RS07720 and RN70_RS05215 and RN70_RS01805.
- H2O + 2-octadec-11-enoyl-sn-glycerol 3-phosphate ⇌ 2 H+ + Glycerol-3-phosphate + octadecenoate in the cytosol. Lysophospholipase L2 (2-acylglycerophosphotidate, n-C18:1) (EC 3.1.1.5), encoded by RN70_RS07720 and RN70_RS05215 and RN70_RS01805.
- H2O + 1-octadec-11-enoyl-sn-glycerol 3-phosphate ⇌ 2 H+ + Glycerol-3-phosphate + octadecenoate in the cytosol. Lysophospholipase L1 (2-acylglycerophosphotidate, n-C18:1) (periplasm) (EC 3.1.1.5), encoded by RN70_RS07720 and RN70_RS05215 and RN70_RS01805.
- NADP + Glycerol-3-phosphate ⇌ NADPH + H+ + Glycerone-phosphate in the cytosol. sn-Glycerol-3-phosphate:NADP+ 2-oxidoreductase (EC 1.1.1.94), encoded by RN70_RS06555. KEGG R00844.
- NAD + Glycerol-3-phosphate ⇌ NADH + H+ + Glycerone-phosphate in the cytosol. sn-Glycerol-3-phosphate:NAD+ 2-oxidoreductase (EC 1.1.1.8, 1.1.1.94), encoded by RN70_RS06555. KEGG R00842.
- FAD + H+ + Glycerol-3-phosphate ⇌ Glycerone-phosphate + FADH2 in the cytosol. sn-Glycerol-3-phosphate:(acceptor) 2-oxidoreductase (EC 1.1.5.3, 1.1.99.5), encoded by RN70_RS07725. KEGG R00848.
- H+ + Glycerol-3-phosphate + Octadecanoyl-ACP → ACP + 1-octadecanoyl-sn-glycerol 3-phosphate in the cytosol. glycerol-3-phosphate acyltransferase (C18:0) (EC 2.3.1.15), encoded by RN70_RS07340 and RN70_RS08175.
- H2O + 1-octadecanoyl-sn-glycerol 3-phosphate ⇌ H+ + Glycerol-3-phosphate + ocdca in the cytosol. Lysophospholipase L1 (2-acylglycerophosphotidate, n-C18:0) (periplasm) (EC 3.1.1.5), encoded by RN70_RS07720 and RN70_RS05215 and RN70_RS01805.
- Glycerol-3-phosphate + CDP-1,2-dihexadecanoylglycerol ⇌ CMP + Phosphatidylglycerophosphate dihexadecanoyl in the cytosol. Phosphatidylglycerol synthase (n-C16:0) (EC 2.7.8.5), encoded by RN70_RS07825.
- Glycerol-3-phosphate + CDP-1,2-dioctadec-11-enoylglycerol ⇌ CMP + Phosphatidylglycerophosphate dioctadec-11-enoyl in the cytosol. Phosphatidylglycerol synthase (n-C18:1) (EC 2.7.8.5), encoded by RN70_RS07825.
- H2O + 2-octadecanoyl-sn-glycerol 3-phosphate ⇌ 2 H+ + Glycerol-3-phosphate + ocdca in the cytosol. Lysophospholipase L2 (2-acylglycerophosphotidate, n-C18:0) (EC 3.1.1.5), encoded by RN70_RS07720 and RN70_RS05215 and RN70_RS01805.
- H2O + 2-hexadec-9-enoyl-sn-glycerol 3-phosphate ⇌ 2 H+ + Glycerol-3-phosphate + hexadecenoate in the cytosol. Lysophospholipase L2 (2-acylglycerophosphotidate, n-C16:1) (EC 3.1.1.5), encoded by RN70_RS07720 and RN70_RS05215 and RN70_RS01805.
- Glycerol-3-phosphate + Dodecanoyl-ACP → ACP + 1-dodecanoyl-sn-glycerol 3-phosphate in the cytosol. glycerol-3-phosphate acyltransferase (C12:0) (EC 2.3.1.15), encoded by RN70_RS07340 and RN70_RS08175.
- H+ + Dodecanoyl-ACP + 1-dodecanoyl-sn-glycerol 3-phosphate → ACP + 1,2-didodecanoyl-sn-glycerol 3-phosphate in the cytosol. 1-tetradecanoyl-sn-glycerol 3-phosphate O-acyltransferase (n-C12:0) (EC 2.3.1.51), encoded by RN70_RS05390.
- CTP + 1,2-didodecanoyl-sn-glycerol 3-phosphate ⇌ PPi + H+ + CDP-1,2-didodecanoylglycerol in the cytosol. CDP-diacylglycerol synthetase (n-C12:0) (EC 2.7.7.41), encoded by RN70_RS08005.
- Glycerol-3-phosphate + CDP-1,2-didodecanoylglycerol ⇌ CMP + Phosphatidylglycerophosphate didodecanoyl in the cytosol. Phosphatidylglycerol synthase (n-C12:0) (EC 2.7.8.5), encoded by RN70_RS07825.
- ATP + 1,2-Diacyl-sn-glycerol didodecanoyl ⇌ ADP + 1,2-didodecanoyl-sn-glycerol 3-phosphate in the cytosol. diacylglycerol kinase (n-C12:0) (EC 2.7.1.107), encoded by RN70_RS06095.
- Glycerol-3-phosphate + CDP-1,2-dioctadecanoylglycerol ⇌ CMP + Phosphatidylglycerophosphate dioctadecanoyl in the cytosol. Phosphatidylglycerol synthase (n-C18:0) (EC 2.7.8.5), encoded by RN70_RS07825.
- H2O + Phosphatidylglycerophosphate dioctadecanoyl → Phosphate + H+ + Phosphatidylglycerol dioctadecanoyl in the cytosol. phosphatidylglycerol phosphate phosphatase (n-C18:0) (EC 3.1.3.27), no gene assigned.
- H2O + 2-hexadecanoyl-sn-glycerol 3-phosphate ⇌ 2 H+ + Glycerol-3-phosphate + Palmitate in the cytosol. Lysophospholipase L2 (2-acylglycerophosphotidate, n-C16:0) (EC 3.1.1.5), encoded by RN70_RS07720 and RN70_RS05215 and RN70_RS01805.
- Glycerol-3-phosphate + Myristoyl-ACP → ACP + 1-tetradecanoyl-sn-glycerol 3-phosphate in the cytosol. glycerol-3-phosphate acyltransferase (C14:0) (EC 2.3.1.15), encoded by RN70_RS08175 and RN70_RS07340.
- H+ + Myristoyl-ACP + 1-tetradecanoyl-sn-glycerol 3-phosphate → ACP + 1,2-ditetradecanoyl-sn-glycerol 3-phosphate in the cytosol. 1-tetradecanoyl-sn-glycerol 3-phosphate O-acyltransferase (n-C14:0) (EC 2.3.1.51), encoded by RN70_RS05390.
- CTP + 1,2-ditetradecanoyl-sn-glycerol 3-phosphate ⇌ PPi + H+ + CDP-1,2-ditetradecanoylglycerol in the cytosol. CDP-diacylglycerol synthetase (n-C14:0) (EC 2.7.7.41), encoded by RN70_RS08005.
- Glycerol-3-phosphate + CDP-1,2-ditetradecanoylglycerol ⇌ CMP + Phosphatidylglycerophosphate ditetradecanoyl in the cytosol. Phosphatidylglycerol synthase (n-C14:0) (EC 2.7.8.5), encoded by RN70_RS07825.
- ATP + 1,2-Diacyl-sn-glycerol ditetradecanoyl ⇌ ADP + 1,2-ditetradecanoyl-sn-glycerol 3-phosphate in the cytosol. diacylglycerol kinase (n-C14:0) (EC 2.7.1.107), encoded by RN70_RS06095.
- H2O + 1-tetradecanoyl-sn-glycerol 3-phosphate ⇌ H+ + Glycerol-3-phosphate + Myristic acid in the cytosol. Lysophospholipase L1 (2-acylglycerophosphotidate, n-C14:0) (periplasm) (EC 3.1.1.5), encoded by RN70_RS07720 and RN70_RS05215 and RN70_RS01805.
- 2 H+ + Glycerol-3-phosphate + Octadecenoyl-ACP → ACP + 1-octadec-11-enoyl-sn-glycerol 3-phosphate in the cytosol. glycerol-3-phosphate acyltransferase (C18:1) (EC 2.3.1.15), encoded by RN70_RS07340 and RN70_RS08175.
- H+ + Octadecenoyl-ACP + 1-octadec-11-enoyl-sn-glycerol 3-phosphate → ACP + 1,2-dioctadec-11-enoyl-sn-glycerol 3-phosphate in the cytosol. 1-octadec-7-enoyl-sn-glycerol 3-phosphate O-acyltransferase (n-C18:1) (EC 2.3.1.51), encoded by RN70_RS05390.
- ATP + 1,2-Diacyl-sn-glycerol dioctadec-11-enoyl ⇌ ADP + 1,2-dioctadec-11-enoyl-sn-glycerol 3-phosphate in the cytosol. diacylglycerol kinase (n-C18:1) (EC 2.7.1.107), encoded by RN70_RS06095.
- CTP + 1,2-dioctadec-11-enoyl-sn-glycerol 3-phosphate ⇌ PPi + H+ + CDP-1,2-dioctadec-11-enoylglycerol in the cytosol. CDP-diacylglycerol synthetase (n-C18:1) (EC 2.7.7.41), encoded by RN70_RS08005.
- Glycerol-3-phosphate + CDP-1,2-ditetradec-7-enoylglycerol ⇌ CMP + Phosphatidylglycerophosphate ditetradec-7-enoyl in the cytosol. Phosphatidylglycerol synthase (n-C14:1) (EC 2.7.8.5), encoded by RN70_RS07825.
- CTP + Glycerol-3-phosphate ⇌ PPi + CDPglycerol in the cytosol. CTP:sn-glycerol-3-phosphate cytidylyltransferase (EC 2.7.7.39), encoded by RN70_RS10830. KEGG R00856.
- H2O + 2-tetradecanoyl-sn-glycerol 3-phosphate ⇌ 2 H+ + Glycerol-3-phosphate + Myristic acid in the cytosol. Lysophospholipase L2 (2-acylglycerophosphotidate, n-C14:0) (EC 3.1.1.5), encoded by RN70_RS07720 and RN70_RS05215 and RN70_RS01805.
- 2 H+ + Glycerol-3-phosphate + Tetradecenoyl-ACP → ACP + 1-tetradec-7-enoyl-sn-glycerol 3-phosphate in the cytosol. glycerol-3-phosphate acyltransferase (C14:1) (EC 2.3.1.15), encoded by RN70_RS08175 and RN70_RS07340.
- H2O + 1-tetradec-7-enoyl-sn-glycerol 3-phosphate → 2 H+ + Glycerol-3-phosphate + tetradecenoate in the cytosol. Lysophospholipase L1 (2-acylglycerophosphotidate, n-C14:1) (periplasm) (EC 3.1.1.5), encoded by RN70_RS07720 and RN70_RS05215 and RN70_RS01805.
- 2 H+ + Glycerol-3-phosphate + Hexadecenoyl-ACP → ACP + 1-hexadec-9-enoyl-sn-glycerol 3-phosphate in the cytosol. glycerol-3-phosphate acyltransferase (C16:1) (EC 2.3.1.15), encoded by RN70_RS07340 and RN70_RS08175.
- H+ + Hexadecenoyl-ACP + 1-hexadec-9-enoyl-sn-glycerol 3-phosphate → ACP + 1,2-dihexadec-9-enoyl-sn-glycerol 3-phosphate in the cytosol. 1-hexadec-7-enoyl-sn-glycerol 3-phosphate O-acyltransferase (n-C16:1) (EC 2.3.1.51), encoded by RN70_RS05390.
- CTP + 1,2-dihexadec-9-enoyl-sn-glycerol 3-phosphate ⇌ PPi + H+ + CDP-1,2-dihexadec-9-enoylglycerol in the cytosol. CDP-diacylglycerol synthetase (n-C16:1) (EC 2.7.7.41), encoded by RN70_RS08005.
- Glycerol-3-phosphate + CDP-1,2-dihexadec-9-enoylglycerol ⇌ CMP + Phosphatidylglycerophosphate dihexadec-9-enoyl in the cytosol. Phosphatidylglycerol synthase (n-C16:1) (EC 2.7.8.5), encoded by RN70_RS07825.
- ATP + 1,2-Diacyl-sn-glycerol dihexadec-9-enoyl ⇌ ADP + 1,2-dihexadec-9-enoyl-sn-glycerol 3-phosphate in the cytosol. diacylglycerol kinase (n-C16:1) (EC 2.7.1.107), encoded by RN70_RS06095.
- H2O + 1-hexadec-9-enoyl-sn-glycerol 3-phosphate ⇌ 2 H+ + Glycerol-3-phosphate + hexadecenoate in the cytosol. Lysophospholipase L1 (2-acylglycerophosphotidate, n-C16:1) (periplasm) (EC 3.1.1.5), encoded by RN70_RS07720 and RN70_RS05215 and RN70_RS01805.
- 2 H+ + Glycerol-3-phosphate + Palmitoyl-ACP → ACP + 1-hexadecanoyl-sn-glycerol 3-phosphate in the cytosol. glycerol-3-phosphate acyltransferase (C16:0) (EC 2.3.1.15), encoded by RN70_RS08175 and RN70_RS07340.
- H+ + Palmitoyl-ACP + 1-hexadecanoyl-sn-glycerol 3-phosphate → ACP + 1,2-dihexadecanoyl-sn-glycerol 3-phosphate in the cytosol. 1-hexadecanoyl-sn-glycerol 3-phosphate O-acyltransferase (n-C16:0) (EC 2.3.1.51), encoded by RN70_RS05390.
- ATP + 1,2-Diacyl-sn-glycerol dihexadecanoyl ⇌ ADP + 1,2-dihexadecanoyl-sn-glycerol 3-phosphate in the cytosol. diacylglycerol kinase (n-C16:0) (EC 2.7.1.107), encoded by RN70_RS06095.
- CTP + 1,2-dihexadecanoyl-sn-glycerol 3-phosphate ⇌ PPi + H+ + CDP-1,2-dihexadecanoylglycerol in the cytosol. CDP-diacylglycerol synthetase (n-C16:0) (EC 2.7.7.41), encoded by RN70_RS08005.
- H2O + 1-Acyl-sn-glycero-3-phosphoglycerol hexadec-9-enoyl ⇌ H+ + Glycerophosphoglycerol + hexadecenoate in the cytosol. Lysophospholipase L1 (2-acylglycerophosphoglycerol, n-C16:1) (periplasm) (EC 3.1.1.5), encoded by RN70_RS07720 and RN70_RS05215 and RN70_RS01805.
- H2O + Glycerophosphoglycerol → H+ + Glycerol-3-phosphate + Glycerol in the cytosol. Glycerophosphodiester phosphodiesterase (Glycerophosphoglycerol) (EC 3.1.4.46), encoded by (RN70_RS07620 and RN70_RS05415 and RN70_RS00220 and RN70_RS08610) or RN70_RS09450.
- H2O + 2-Acyl-sn-glycero-3-phosphoglycerol dodecanoyl ⇌ H+ + ddca + Glycerophosphoglycerol in the cytosol. Lysophospholipase L2 (2-acylglycerophosphoglycerol, n-C12:0) (EC 3.1.1.5), encoded by RN70_RS07720 and RN70_RS05215 and RN70_RS01805.
- H2O + 1-Acyl-sn-glycero-3-phosphoethanolamine dodecanoyl ⇌ H+ + Glycerophosphoethanolamine + ddca in the cytosol. Lysophospholipase L1 (2-acylglycerophosphoethanolamine, n-C12:0) (periplasm) (EC 3.1.1.5), encoded by RN70_RS07720 and RN70_RS05215 and RN70_RS01805.
- H2O + 2-Acyl-sn-glycero-3-phosphoethanolamine octadec-11-enoyl ⇌ H+ + Glycerophosphoethanolamine + octadecenoate in the cytosol. Lysophospholipase L2 (2-acylglycerophosphoethanolamine, n-C18:1) (EC 3.1.1.5), encoded by RN70_RS07720 and RN70_RS05215 and RN70_RS01805.
- H2O + 2-Acyl-sn-glycero-3-phosphoethanolamine tetradecanoyl ⇌ H+ + Glycerophosphoethanolamine + Myristic acid in the cytosol. Lysophospholipase L2 (2-acylglycerophosphoethanolamine, n-C14:0) (EC 3.1.1.5), encoded by RN70_RS07720 and RN70_RS05215 and RN70_RS01805.
- H2O + 2-Acyl-sn-glycero-3-phosphoethanolamine (n-C18:0) ⇌ H+ + Glycerophosphoethanolamine + ocdca in the cytosol. Lysophospholipase L2 (2-acylglycerophosphoethanolamine, n-C18:0) (EC 3.1.1.5), encoded by RN70_RS07720 and RN70_RS05215 and RN70_RS01805.
- H2O + 1-Acyl-sn-glycero-3-phosphoethanolamine tetradecanoyl ⇌ H+ + Glycerophosphoethanolamine + Myristic acid in the cytosol. Lysophospholipase L1 (2-acylglycerophosphoethanolamine, n-C14:0) (periplasm) (EC 3.1.1.5), encoded by RN70_RS07720 and RN70_RS05215 and RN70_RS01805.
- H2O + Glycerophosphoethanolamine → H+ + Glycerol-3-phosphate + Aminoethanol in the cytosol. sn-Glycero-3-phosphoethanolamine glycerophosphohydrolase (EC 3.1.4.2, 3.1.4.46), encoded by (RN70_RS07620 and RN70_RS05415 and RN70_RS00220 and RN70_RS08610) or RN70_RS09450. KEGG R01470.
- H2O + 1-Acyl-sn-glycero-3-phosphoethanolamine hexadecanoyl ⇌ H+ + Palmitate + Glycerophosphoethanolamine in the cytosol. Lysophospholipase L1 (2-acylglycerophosphoethanolamine, n-C16:0) (periplasm) (EC 3.1.1.5), encoded by RN70_RS07720 and RN70_RS05215 and RN70_RS01805.
- H2O + 1-Acyl-sn-glycero-3-phosphoglycerol hexadecanoyl ⇌ H+ + Palmitate + Glycerophosphoglycerol in the cytosol. Lysophospholipase L1 (2-acylglycerophosphoglycerol, n-C16:0) (periplasm) (EC 3.1.1.5), encoded by RN70_RS07720 and RN70_RS05215 and RN70_RS01805.
- H2O + 2-Acyl-sn-glycero-3-phosphoglycerol hexadecanoyl ⇌ H+ + Palmitate + Glycerophosphoglycerol in the cytosol. Lysophospholipase L2 (2-acylglycerophosphoglycerol, n-C16:0) (EC 3.1.1.5), encoded by RN70_RS07720 and RN70_RS05215 and RN70_RS01805.
- H2O + 1-Acyl-sn-glycero-3-phosphoglycerol octadecanoyl ⇌ H+ + ocdca + Glycerophosphoglycerol in the cytosol. Lysophospholipase L1 (2-acylglycerophosphoglycerol, n-C18:0) (periplasm) (EC 3.1.1.5), encoded by RN70_RS07720 and RN70_RS05215 and RN70_RS01805.
- H2O + 2-Acyl-sn-glycero-3-phosphoglycerol octadecanoyl ⇌ H+ + ocdca + Glycerophosphoglycerol in the cytosol. Lysophospholipase L2 (2-acylglycerophosphoglycerol, n-C18:0) (EC 3.1.1.5), encoded by RN70_RS07720 and RN70_RS05215 and RN70_RS01805.
- H2O + 1-Acyl-sn-glycero-3-phosphoglycerol tetradec-7-enoyl ⇌ H+ + Glycerophosphoglycerol + tetradecenoate in the cytosol. Lysophospholipase L1 (2-acylglycerophosphoglycerol, n-C14:1) (periplasm) (EC 3.1.1.5), encoded by RN70_RS07720 and RN70_RS05215 and RN70_RS01805.
- H2O + 2-Acyl-sn-glycero-3-phosphoglycerol tetradecanoyl ⇌ H+ + Glycerophosphoglycerol + Myristic acid in the cytosol. Lysophospholipase L2 (2-acylglycerophosphoglycerol, n-C14:0) (EC 3.1.1.5), encoded by RN70_RS07720 and RN70_RS05215 and RN70_RS01805.
- H2O + 2-Acyl-sn-glycero-3-phosphoglycerol octadec-11-enoyl ⇌ H+ + Glycerophosphoglycerol + octadecenoate in the cytosol. Lysophospholipase L2 (2-acylglycerophosphoglycerol, n-C18:1) (EC 3.1.1.5), encoded by RN70_RS07720 and RN70_RS05215 and RN70_RS01805.
- H2O + 1-Acyl-sn-glycero-3-phosphoglycerol dodecanoyl ⇌ H+ + ddca + Glycerophosphoglycerol in the cytosol. Lysophospholipase L1 (2-acylglycerophosphoglycerol, n-C12:0) (periplasm) (EC 3.1.1.5), encoded by RN70_RS07720 and RN70_RS05215 and RN70_RS01805.
- H2O + 1-Acyl-sn-glycero-3-phosphoglycerol tetradecanoyl ⇌ H+ + Glycerophosphoglycerol + Myristic acid in the cytosol. Lysophospholipase L1 (2-acylglycerophosphoglycerol, n-C14:0) (periplasm) (EC 3.1.1.5), encoded by RN70_RS07720 and RN70_RS05215 and RN70_RS01805.
- H2O + 1-Acyl-sn-glycero-3-phosphoglycerol octadec-11-enoyl ⇌ H+ + Glycerophosphoglycerol + octadecenoate in the cytosol. Lysophospholipase L1 (2-acylglycerophosphoglycerol, n-C18:1) (periplasm) (EC 3.1.1.5), encoded by RN70_RS07720 and RN70_RS05215 and RN70_RS01805.
- H2O + 2-Acyl-sn-glycero-3-phosphoglycerol hexadec-9-enoyl ⇌ H+ + Glycerophosphoglycerol + hexadecenoate in the cytosol. Lysophospholipase L2 (2-acylglycerophosphoglycerol, n-C16:1) (EC 3.1.1.5), encoded by RN70_RS07720 and RN70_RS05215 and RN70_RS01805.
- H2O + 2-Acyl-sn-glycero-3-phosphoethanolamine hexadec-9-enoyl ⇌ H+ + Glycerophosphoethanolamine + hexadecenoate in the cytosol. Lysophospholipase L2 (2-acylglycerophosphoethanolamine, n-C16:1) (EC 3.1.1.5), encoded by RN70_RS07720 and RN70_RS05215 and RN70_RS01805.
- H2O + 1-Acyl-sn-glycero-3-phosphoethanolamine tetradec-7-enoyl ⇌ H+ + Glycerophosphoethanolamine + tetradecenoate in the cytosol. Lysophospholipase L1 (2-acylglycerophosphoethanolamine, n-C14:1) (periplasm) (EC 3.1.1.5), encoded by RN70_RS07720 and RN70_RS05215 and RN70_RS01805.
- H+ + Tetradecenoyl-ACP + 1-tetradec-7-enoyl-sn-glycerol 3-phosphate → ACP + 1,2-ditetradec-7-enoyl-sn-glycerol 3-phosphate in the cytosol. 1-tetradec-7-enoyl-sn-glycerol 3-phosphate O-acyltransferase (n-C14:1) (EC 2.3.1.51), encoded by RN70_RS05390.
- ATP + 1,2-Diacyl-sn-glycerol ditetradec-7-enoyl ⇌ ADP + 1,2-ditetradec-7-enoyl-sn-glycerol 3-phosphate in the cytosol. diacylglycerol kinase (n-C14:1) (EC 2.7.1.107), encoded by RN70_RS06095.
- CTP + 1,2-ditetradec-7-enoyl-sn-glycerol 3-phosphate ⇌ PPi + H+ + CDP-1,2-ditetradec-7-enoylglycerol in the cytosol. CDP-diacylglycerol synthetase (n-C14:1) (EC 2.7.7.41), encoded by RN70_RS08005.
- 2 H+ + Octadecanoyl-ACP + 1-octadecanoyl-sn-glycerol 3-phosphate → ACP + 1,2-dioctadecanoyl-sn-glycerol 3-phosphate in the cytosol. 1-octadecanoyl-sn-glycerol 3-phosphate O-acyltransferase (n-C18:0) (EC 2.3.1.51), encoded by RN70_RS05390.
- CTP + 1,2-dioctadecanoyl-sn-glycerol 3-phosphate ⇌ PPi + H+ + CDP-1,2-dioctadecanoylglycerol in the cytosol. CDP-diacylglycerol synthetase (n-C18:0) (EC 2.7.7.41), encoded by RN70_RS08005.
- L-Serine + CDP-1,2-dioctadecanoylglycerol → CMP + 2 H+ + phosphatidylserine dioctadecanoyl in the cytosol. Phosphatidylserine syntase (n-C18:0) (EC 2.7.8.8), no gene assigned.
- 2 H+ + phosphatidylserine dioctadecanoyl → CO2 + phosphatidylethanolamine dioctadecanoyl in the cytosol. Phosphatidylserine decarboxylase (n-C18:0) (EC 4.1.1.65), no gene assigned.
- ATP + 1,2-Diacyl-sn-glycerol dioctadecanoyl ⇌ ADP + 1,2-dioctadecanoyl-sn-glycerol 3-phosphate in the cytosol. diacylglycerol kinase (n-C18:0) (EC 2.7.1.107), encoded by RN70_RS06095.
- H2O + Glycerophosphocholine → H+ + Glycerol-3-phosphate + Choline in the cytosol. sn-Glycero-3-phosphocholine glycerophosphohydrolase (EC 3.1.4.2, 3.1.4.46), encoded by (RN70_RS07620 and RN70_RS05415 and RN70_RS00220 and RN70_RS08610) or RN70_RS09450. KEGG R01030.
- H2O + 2-Acyl-sn-glycero-3-phosphoglycerol tetradec-7-enoyl → H+ + Glycerophosphoglycerol + tetradecenoate in the cytosol. Lysophospholipase L2 (2-acylglycerophosphoglycerol, n-C14:1) (EC 3.1.1.5), encoded by RN70_RS07720 and RN70_RS05215 and RN70_RS01805.
- H2O + 2-Acyl-sn-glycero-3-phosphoethanolamine tetradec-7-enoyl → H+ + Glycerophosphoethanolamine + tetradecenoate in the cytosol. Lysophospholipase L2 (2-acylglycerophosphoethanolamine, n-C14:1) (EC 3.1.1.5), encoded by RN70_RS07720 and RN70_RS05215 and RN70_RS01805.
- H2O + H+ + L-2-Lysophosphatidylethanolamine → Glycerophosphoethanolamine + ocdca in the cytosol. Lysophospholipase L1 (2-acylglycerophosphoethanolamine, n-C18:0) (periplasm) (EC 3.1.1.5), encoded by RN70_RS07720 and RN70_RS05215 and RN70_RS01805.
- H2O + 2-tetradec-7-enoyl-sn-glycerol 3-phosphate → 2 H+ + Glycerol-3-phosphate + tetradecenoate in the cytosol. Lysophospholipase L2 (2-acylglycerophosphotidate, n-C14:1) (EC 3.1.1.5), encoded by RN70_RS07720 and RN70_RS05215 and RN70_RS01805.

Genes: RN70_RS07720, RN70_RS05215, RN70_RS01805, RN70_RS05390, RN70_RS06095, RN70_RS08005, RN70_RS07620, RN70_RS05415, RN70_RS00220, RN70_RS08610, RN70_RS09450, RN70_RS06555, RN70_RS07340, RN70_RS08175, RN70_RS07825, RN70_RS07725, RN70_RS10830